Protein biosynthesis > ribosome biogenesis > small ribosomal subunit (SSU) > SSU proteome > component RPS11
Saccharum spontaneum, MapMan bin assignment (PLAZA 5.0)

Identifier: 17.1.3.1.12
Parent bin: Protein biosynthesis > ribosome biogenesis > small ribosomal subunit (SSU) > SSU proteome

Genes assigned to this bin (3):
- Sspon.05G0002580-1A
- Sspon.05G0002580-2D
- Sspon.05G0007620-1A
